A KEGG organism pathway
Organism: Devosia salina (Prokaryotes > Bacteria > Alphaproteobacteria > Devosia)
Derived from the reference map by orthology, which does not show that the pathway is active here.

Reactions
(5S,6S)-6-Amino-5-hydroxycyclohexa-1,3-diene-1-carboxylate <=> (1R,6S)-6-Amino-5-oxocyclohex-2-ene-1-carboxylate (R09707, EC 5.3.3.17). Catalysed by trans-2,3-dihydro-3-hydroxyanthranilate isomerase: K1X15_11875.
Chorismate => Anthranilate. Chorismate + L-Glutamine <=> Anthranilate + Pyruvate + L-Glutamate (R00986, EC 4.1.3.27). Catalysed by anthranilate synthase component I: trpE (K1X15_08180); anthranilate synthase component II: K1X15_08175.

The pathway described above: Phenazine biosynthesis - Devosia salina
KEGG pathway dsal00405
Class: Metabolism > Biosynthesis of other secondary metabolites
